NAD Metabolism in Flavobacterium gilvum EM1308
Subsystem of EMBL GEMs Flavobacterium gilvum EM1308, a genome-scale metabolic model of Flavobacterium gilvum EM1308. It holds 6 reactions and 6 genes.
The model file names no subsystems; reactions are grouped by the subsystem or pathway that their identifiers have in BiGG, VMH, KEGG or MetaCyc, so a group may be only a fragment of its pathway.

- ATP + Deamino-NAD+ + L-Glutamine + H2O -> AMP + L-Glutamate + H+ + NAD+ + Diphosphate in the cytosol. Nicotinate-mononucleotide adenylyltransferase (EC 6.3.5.1), encoded by WP_035636741.1 or WP_035640237.1.
- H2O + NMN -> Phosphate + N Ribosylnicotinamide C11H15N2O5 in the cytosol. Nicotinamide ribonucleotide phosphohydrolase (EC 3.1.3.5), encoded by WP_035634955.1 or WP_035636469.1.
- Phosphate + N Ribosylnicotinamide C11H15N2O5 <-> H+ + Nicotinamide + Alpha-D-Ribose 1-phosphate in the cytosol. Purine nucleoside phosphorylase (EC 2.4.2.1), encoded by WP_035635214.1 or WP_035640907.1.
- H+ + Nicotinate + Alpha-D-Ribose 1-phosphate -> Phosphate + Nicotinate D-ribonucleoside in the cytosol. Nucleotide phosphatase (EC 2.4.2.1), encoded by WP_035640907.1.
- ATP + Nicotinate D-ribonucleoside -> ADP + H+ + Nicotinate D-ribonucleotide in the cytosol. Nicotinate D-ribonucleotide synthase (ATP) (EC 2.7.1.173), encoded by WP_035634955.1.
- H2O + Nicotinate D-ribonucleotide -> Phosphate + Nicotinate D-ribonucleoside in the cytosol. 5'-nucleotidase (EC 3.1.3.5), encoded by WP_035634955.1 or WP_035636469.1.

Genes: WP_035636741.1, WP_035640237.1, WP_035634955.1, WP_035636469.1, WP_035640907.1, WP_035635214.1